O-Antigen nucleotide sugar biosynthesis - Pseudovibrio brasiliensis
KEGG pathway pbri00541
Organism: Pseudovibrio brasiliensis (Prokaryotes > Bacteria > Alphaproteobacteria > Pseudovibrio)
Projected from a reference pathway through KEGG orthologs, so not all of it need apply to this organism.
Only part of this genome's gene assignments is listed here.
Class: Metabolism > Glycan biosynthesis and metabolism

## Reactions
N-Acetyl-alpha-D-glucosamine 1-phosphate => UDP-N-acetyl-alpha-D-glucosamine. UTP + N-Acetyl-alpha-D-glucosamine 1-phosphate <=> Diphosphate + UDP-N-acetyl-alpha-D-glucosamine (R00416, EC 2.7.7.23). Catalysed by bifunctional UDP-N-acetylglucosamine pyrophosphorylase / glucosamine-1-phosphate N-acetyltransferase: glmU (KGB56_11460).
